A KEGG organism pathway
Organism: Corynebacterium halotolerans (Prokaryotes > Bacteria > Actinomycetota > Corynebacterium)
Genes are placed on KEGG's reference pathway by orthology. The organism may not use every step.

## Reaction sequence 1
1) Acetyl-CoA <=> Acetyl phosphate. Acetyl-CoA + Orthophosphate <=> CoA + Acetyl phosphate (R00230, EC 2.3.1.8). Catalysed by phosphate acetyltransferase: eutD (A605_12525).
2) Acetyl phosphate <=> Acetate. ATP + Acetate <=> ADP + Acetyl phosphate (R00315, EC 2.7.2.1). Catalysed by acetate kinase: A605_12520.

## Reaction sequence 2 (genes listed for only part of it)
1) Acetyl-CoA => Pyruvate. Reaction R01196 or R10866. No gene is listed for this step.
2) Pyruvate => Phosphoenolpyruvate. ATP + Pyruvate + H2O <=> AMP + Phosphoenolpyruvate + Orthophosphate (R00199, EC 2.7.9.2). Catalysed by pyruvate, water dikinase: A605_02640, A605_02645.
3) Phosphoenolpyruvate => Oxaloacetate. Orthophosphate + Oxaloacetate <=> H2O + Phosphoenolpyruvate + CO2 (R00345, EC 4.1.1.31). Catalysed by phosphoenolpyruvate carboxylase: A605_07660.
- Alternative to steps 2-3: Pyruvate => Oxaloacetate. ATP + Pyruvate + HCO3- <=> ADP + Orthophosphate + Oxaloacetate (R00344, EC 6.4.1.1). Catalysed by pyruvate carboxylase: A605_03270.
4) Oxaloacetate => (S)-Malate. (S)-Malate + NAD+ <=> Oxaloacetate + NADH + H+ (R00342, EC 1.1.1.37). Catalysed by malate dehydrogenase: A605_11020.
5) (S)-Malate <=> Fumarate. (S)-Malate <=> Fumarate + H2O (R01082, EC 4.2.1.2). Catalysed by fumarate hydratase, class II: fumC (A605_05025).
6) Fumarate <=> Succinate. Quinone + Succinate <=> Hydroquinone + Fumarate (R02164, EC 1.3.5.1). Catalysed by succinate dehydrogenase flavoprotein subunit: sdhA (A605_01905); succinate dehydrogenase iron-sulfur subunit: A605_01910; succinate dehydrogenase cytochrome b subunit: A605_01900.
7) Succinate => Succinyl-CoA. ATP + Succinate + CoA <=> ADP + Orthophosphate + Succinyl-CoA (R00405, EC 6.2.1.5). Catalysed by succinyl-CoA synthetase alpha subunit: A605_05790; succinyl-CoA synthetase beta subunit: sucC (A605_05785).
8) Succinyl-CoA => 2-Oxoglutarate. Reaction R01197. No gene is listed for this step.
9) 2-Oxoglutarate => Isocitrate. Isocitrate + NADP+ <=> 2-Oxoglutarate + CO2 + NADPH + H+ (R00267, EC 1.1.1.42). Catalysed by isocitrate dehydrogenase: A605_03130.
10) Isocitrate => cis-Aconitate. Isocitrate <=> cis-Aconitate + H2O (R01900, EC 4.2.1.3). Catalysed by aconitate hydratase A / 2-methylisocitrate dehydratase: A605_07515.
11) cis-Aconitate => Citrate. Citrate <=> cis-Aconitate + H2O (R01325, EC 4.2.1.3). Catalysed by aconitate hydratase A / 2-methylisocitrate dehydratase: A605_07515.
12) Citrate => (3S)-Citryl-CoA. Reaction R01322. No gene is listed for this step.
13) (3S)-Citryl-CoA => Oxaloacetate + Acetyl-CoA. Reaction R00354. No gene is listed for this step.

## Further reactions
- Acetoacetyl-CoA => Acetyl-CoA. 2 Acetyl-CoA <=> CoA + Acetoacetyl-CoA (R00238, EC 2.3.1.9). Catalysed by acetyl-CoA C-acetyltransferase: A605_11050.
- Formate + Tetrahydrofolate => 10-Formyltetrahydrofolate. Tetrahydrofolate + Formate + ATP <=> ADP + Orthophosphate + 10-Formyltetrahydrofolate (R00943, EC 6.3.4.3). Catalysed by formate--tetrahydrofolate ligase: A605_07380.
- 10-Formyltetrahydrofolate => 5,10-Methenyltetrahydrofolate. 5,10-Methenyltetrahydrofolate + H2O <=> 10-Formyltetrahydrofolate + H+ (R01655, EC 3.5.4.9). Catalysed by methylenetetrahydrofolate dehydrogenase (NADP+) / methenyltetrahydrofolate cyclohydrolase: A605_03100.
- 5,10-Methenyltetrahydrofolate => 5,10-Methylenetetrahydrofolate. 5,10-Methylenetetrahydrofolate + NADP+ <=> 5,10-Methenyltetrahydrofolate + NADPH (R01220, EC 1.5.1.5). Catalysed by methylenetetrahydrofolate dehydrogenase (NADP+) / methenyltetrahydrofolate cyclohydrolase: A605_03100.
- 5,10-Methylenetetrahydrofolate => 5-Methyltetrahydrofolate. 5-Methyltetrahydrofolate + NAD+ <=> 5,10-Methylenetetrahydrofolate + NADH + H+ (R07168, EC 1.5.1.54). Catalysed by methylenetetrahydrofolate reductase (NADH): A605_00070.

## Compounds on the reference map, across all species
CO2; Pyruvate; Acetyl-CoA; 2-Oxoglutarate; Acetate; Oxaloacetate; Succinate; Glyoxylate; Formate; Phosphoenolpyruvate; Malonyl-CoA; Succinyl-CoA; Propanoyl-CoA; Tetrahydrofolate; Fumarate; 5,10-Methylenetetrahydrofolate; (S)-Malate; Citrate; 3-Oxopropanoate; Acetyl phosphate; Succinate semialdehyde; 10-Formyltetrahydrofolate; CO; HCO3-; Isocitrate; Acetoacetyl-CoA; cis-Aconitate; 5-Methyltetrahydrofolate; 5,10-Methenyltetrahydrofolate; (3S)-Citryl-CoA; (S)-Methylmalonyl-CoA; Crotonoyl-CoA; Propenoyl-CoA; 4-Hydroxybutanoic acid; (3S)-Citramalyl-CoA; 3-Hydroxypropanoate; (S)-3-Hydroxybutanoyl-CoA; (R)-Methylmalonyl-CoA; L-Malyl-CoA; 3-Hydroxypropionyl-CoA; L-erythro-3-Methylmalyl-CoA; 2-Methylfumaryl-CoA; 4-Hydroxybutyryl-CoA; 3-Methylfumaryl-CoA

Name of this pathway: Carbon fixation pathways in prokaryotes - Corynebacterium halotolerans
KEGG pathway chn00720
Class: Metabolism > Energy metabolism

Carbon fixation is an important pathway for autotrophs living in various environments. Plants and cyanobacteria fix CO2 as organic compounds using solar energy mainly by the reductive pentose phosphate cycle (also called Calvin cycle, Calvin-Benson cycle, or Calvin-Benson-Bassham cycle). There are, at least, five additional carbon fixation pathways known to exist in autotrophic bacteria and archaea, which differ in reducing compounds, energy source, and oxygen sensitivity of enzymes. (i) The reductive citric acid cycle (Arnon-Buchanan cycle) is found in microaerophiles and anaerobes, such as green sulfur bacteria. In one complete turn of this cycle, four molecules of CO2 are fixed by the enzymes that are sensitive to oxygen, resulting in the production of one molecule of oxaloacetate, which is itself an intermediate of the cycle. (ii) The reductive acetyl-CoA pathway (Wood-Ljungdahl pathway) is found in strictly anaerobic bacteria and archaea (Proteobacteria, Planctomycetes, Spirochaetes, and Euryarchaeota), some of which are methane-forming. A bifunctional enzyme, carbon monoxide dehydrogenase/acetyl-CoA synthase, catalyzes the reactions from CO2 to CO and from CO2 to a methyl group, and then to generate acetyl-CoA. (iii) The 3-hydroxypropionate bicycle is found in some green non-sulphur bacteria of the family Chloroflexaceae. In one complete turn of this bicycle, three molecules of bicarbonate are converted into one molecule of pyruvate. In addition, this bicycle provides the secondary benefit of useful intermediates for biosynthesis: acetyl-CoA, glyoxylate, and succinyl-CoA. (iv) The hydroxypropionate-hydroxybutyrate cycle is found in aerobic Crenarchaeota, Acidianus, Metallosphaera, and Sulfolobales. Some of the intermediates and the carboxylation reactions are the same as in the 3-hydroxypropionate bicycle. One complete turn of this cycle generates two molecules of acetyl-CoA, one of which is reutilized in the the cycle and the other is removed for cell material biosynthesis. (v) The dicarboxylate-hydroxybutyrate cycle was named after its intermediates: succinate (a kind of dicarboxylate) and hydroxybutyrate. This cycle has been found only in Ignicoccus hospitals, a strictly anaerobic hyperthermophilic archaea. Recent genome study suggests that this cycle may exist in Desulfurococcales (to which Ignicoccus belongs) and Thermoproteales (a taxon close to the origin of archaea). The first half of the cycle, from acetyl-CoA to succinate-CoA, corresponds to the reductive citric acid cycle and the latter half of the cycle, from succinate-CoA to two molecules of acetyl-CoA, corresponds to the hydroxypropionate-hydroxybutyrate cycle.

## Modules complete in this genome
- Phosphate acetyltransferase-acetate kinase pathway, acetyl-CoA => acetate (M00579)

## Related pathways
- Carbon fixation by Calvin cycle
